Pathway: Glycosaminoglycan biosynthesis - heparan sulfate / heparin - Macrobrachium rosenbergii (giant freshwater prawn)
KEGG pathway mrj00534
Organism: Macrobrachium rosenbergii (giant freshwater prawn) (Eukaryotes > Animals > other Arthropods > Crustaceans)
The steps and any description are KEGG's general ones. This genome's genes are matched to them by orthology.
Only part of this genome's gene assignments is listed here.
Class: Metabolism > Glycan biosynthesis and metabolism

## Glycosaminoglycan biosynthesis, linkage tetrasaccharide (module M00057, complete in this genome)
1) [Protein]-L-serine => (Xyl)1 (Ser)1. UDP-D-xylose + [Protein]-L-serine <=> UDP + G00154 (R05925, EC 2.4.2.26). Catalysed by protein xylosyltransferase: oxt (136852122).
2) (Xyl)1 (Ser)1 => (Gal)1 (Xyl)1 (Ser)1. UDP-D-galactose + G00154 <=> UDP + G00155 (R05926, EC 2.4.1.133). Catalysed by xylosylprotein 4-beta-galactosyltransferase: beta4GalT7 (136825324).
3) (Gal)1 (Xyl)1 (Ser)1 => (Gal)2 (Xyl)1 (Ser)1. UDP-D-galactose + G00155 <=> UDP + G00156 (R05927, EC 2.4.1.134). Catalysed by galactosylxylosylprotein 3-beta-galactosyltransferase: 136855666.
4) (Gal)2 (Xyl)1 (Ser)1 => (Gal)2 (GlcA)1 (Xyl)1 (Ser)1. UDP-D-glucuronate + G00156 <=> UDP + G00157 (R05928, EC 2.4.1.135). Catalysed by galactosylgalactosylxylosylprotein 3-beta-glucuronosyltransferase 3: GlcAT-I (136852527).

## Glycosaminoglycan biosynthesis, heparan sulfate backbone (module M00059, complete in this genome)
1) (Gal)2 (GlcA)1 (Xyl)1 (Ser)1 => (Gal)2 (GlcA)1 (GlcNAc)1 (Xyl)1 (Ser)1. UDP-N-acetyl-D-glucosamine + G00157 <=> UDP + G00162 (R05930, EC 2.4.1.223). Catalysed by alpha-1,4-N-acetylglucosaminyltransferase EXTL3: botv (136848824).
2) (Gal)2 (GlcA)1 (GlcNAc)1 (Xyl)1 (Ser)1 => (Gal)2 (GlcA)2 (GlcNAc)1 (Xyl)1 (Ser)1. UDP-D-glucuronate + G00162 <=> UDP + G00163 (R05935, EC 2.4.1.225). Catalysed by glucuronyl/N-acetylglucosaminyl transferase EXT1: 136831668; glucuronyl/N-acetylglucosaminyl transferase EXT2: sotv (136842590).
3) (Gal)2 (GlcA)2 (GlcNAc)1 (Xyl)1 (Ser)1 => (Gal)2 (GlcA)2 (GlcNAc)2 (Xyl)1 (Ser)1. UDP-N-acetyl-D-glucosamine + G00163 <=> UDP + G00164 (R05936, EC 2.4.1.224). Catalysed by alpha-1,4-N-acetylglucosaminyltransferase EXTL3: botv.

## Further reactions
- G00164 + UDP-D-glucuronate <=> G00165 + UDP (R10138, EC 2.4.1.225). Catalysed by glucuronyl/N-acetylglucosaminyl transferase EXT1: 136831668; glucuronyl/N-acetylglucosaminyl transferase EXT2: sotv.
- G00165 + UDP-N-acetyl-D-glucosamine <=> G13062 + UDP (R10139, EC 2.4.1.224). Catalysed by glucuronyl/N-acetylglucosaminyl transferase EXT1: 136831668; glucuronyl/N-acetylglucosaminyl transferase EXT2: sotv.

## Other genes on the map
- Hsepi (136842583): (RefSeq) D-glucuronyl C5-epimerase B [K01793; EC 5.1.3.17]
- 136855145: heparan sulfate 2-O-sulfotransferase HS2ST1 [K02513; EC 2.8.2.-]
- Hs6st (136825059): heparan sulfate 6-O-sulfotransferase HS6ST1 [K02514; EC 2.8.2.-]
- sfl (136838809): (RefSeq) LOW QUALITY PROTEIN: bifunctional heparan sulfate N-deacetylase\/N-sulfotransferase [K02577; EC 3.5.1.-, 2.8.2.8]
- 136834247: heparan sulfate glucosamine 3-O-sulfotransferase 6-like [K07809; EC 2.8.2.30]
- 136838799: heparan sulfate glucosamine 3-O-sulfotransferase 1-like isoform X1 [K08104; EC 2.8.2.23]

## Modules complete in this genome
- Glycosaminoglycan biosynthesis, linkage tetrasaccharide (M00057)
- Glycosaminoglycan biosynthesis, heparan sulfate backbone (M00059)
